One subsystem of Gut microbiome atlas model msp_1834, a genome-scale metabolic model of unclassified Prevotellaceae (metagenomic species pangenome msp_1834): 15 reactions.
The model file names no subsystems; reactions are grouped by the subsystem or pathway that their identifiers have in BiGG, VMH, KEGG or MetaCyc, so a group may be only a fragment of its pathway.

1. Hexosaminidase, EC 3.2.1.52
   H2O + Chitobiose => 2 N-Acetyl-D-glucosamine  (cytosol)

2. N-Acyl-D-glucosamine 2-epimerase, EC 5.1.3.8
   N-Acetyl-D-glucosamine <=> N-Acetyl-D-mannosamine  (cytosol)

3. N-Acetylneuraminate pyruvate-lyase, EC 4.1.3.3
   Neu5Ac <=> Pyruvate + N-Acetyl-D-mannosamine  (cytosol)

4. N-Acetyl-D-glucosamine-6-phosphate amidohydrolase, EC 3.5.1.25
   H2O + N-Acetyl-D-glucosamine 6-phosphate => Acetate + D-Glucosamine phosphate  (cytosol)

5. D-Glucosamine-6-phosphate ketol-isomerase(deaminating), EC 3.5.99.6
   H2O + D-Glucosamine phosphate <=> NH3 + D-fructose-6-phosphate  (cytosol)

6. D-Glucosamine 1-phosphate 1,6-phosphomutase, EC 5.4.2.10, 5.4.2.2
   D-Glucosamine1-phosphate <=> D-Glucosamine phosphate  (cytosol)

7. UDP-2-acetamido-4-amino-2,4,6-trideoxyglucose:2-oxoglutarate, EC 2.6.1.34
   2-Oxoglutarate + UDP-2-acetamido-4-amino-2,4,6-trideoxyglucose => L-Glutamate + UDP-2-acetamido-4-dehydro-2,6-dideoxyglucose  (cytosol)

8. Acetyl-CoA:D-glucosamine-1-phosphate N-acetyltransferase, EC 2.3.1.157, 2.3.1.4
   Acetyl-CoA + D-Glucosamine1-phosphate => CoA + H+ + N-Acetyl-D-glucosamine1-phosphate  (cytosol)

9. UTP:N-acetyl-alpha-D-glucosamine-1-phosphate uridylyltransferase, EC 2.7.7.23
   UTP + N-Acetyl-D-glucosamine1-phosphate <=> PPi + UDP-N-acetylglucosamine  (cytosol)

10. UDP-N-acetyl-D-glucosamine 2-epimerase, EC 5.1.3.14
   UDP-N-acetylglucosamine <=> UDP-N-acetyl-D-mannosamine  (cytosol)

11. rxn01953, EC 3.1.4.-, 5.1.3.14
   H2O + UDP-N-acetyl-D-mannosamine => UDP + N-Acetyl-D-mannosamine  (cytosol)

12. Phosphoenolpyruvate:UDP-N-acetyl-D-glucosamine, EC 2.5.1.7
   UDP-N-acetylglucosamine + Phosphoenolpyruvate <=> Phosphate + H+ + UDP-N-acetylglucosamine enolpyruvate  (cytosol)

13. UDP-N-acetylmuramate:NADP+ oxidoreductase, EC 1.1.1.158
   NADH + H+ + UDP-N-acetylglucosamine enolpyruvate => NAD + UDP-MurNAc  (cytosol)

14. UDP-N-acetylmuramate:NADP+ oxidoreductase, EC 1.1.1.158
   NADPH + H+ + UDP-N-acetylglucosamine enolpyruvate => NADP + UDP-MurNAc  (cytosol)

15. rxn07476, EC 2.7.8.-
   Undecaprenylphosphate + UDP-L-Ara4FN <=> UDP + Undecaprenyl phosphate alpha-L-Ara4FN  (cytosol)

Subsystem: Amino sugar and nucleotide sugar metabolism